L-cysteine biosynthesis in Campylobacter portucalensis

Class: Amino-acid biosynthesis. Proteins placed by automatic annotation (unreviewed entries).

Sub-pathway: L-cysteine from L-serine
Step 2 of 2: cysteine synthase (EC 2.5.1.47). Genes: cysK (F1B92_02135, A0A6L5WHT8)
  O-acetyl-L-serine + hydrogen sulfide = L-cysteine + acetate [RHEA:14829]
